# Secondary metabolism > terpenoids > carotenoid biosynthesis > xanthophylls > neoxanthin biosynthesis cofactor (NXD1)

Organism: Anthoceros agrestis
Source: MapMan bin assignment (PLAZA 5.0)

Genes assigned to this bin (1):
- AagrBONN_evm.TU.Sc2ySwM_368.1764

Identifier: 9.1.6.2.5
Parent bin: Secondary metabolism > terpenoids > carotenoid biosynthesis > xanthophylls
